# Nutrient uptake > sulfur assimilation > sulfite detoxification > sulfite oxidase

Organism: Durio zibethinus
Source: MapMan bin assignment (PLAZA 5.0)

Genes assigned to this bin (2):
- Duzib187G0941
- Duzib147G0655

Identifier: 25.2.2.1
Parent bin: Nutrient uptake > sulfur assimilation > sulfite detoxification
